Methane degradation in Candida viswanathii

Class: Energy metabolism. Proteins placed by automatic annotation (unreviewed entries).

Member: alcohol oxidase (EC 1.1.3.13). Genes: FAO2_2 (Cantr_06317, A0A367XW11), FAO2_3 (Cantr_10241, A0A367YBJ7), FAO2_0 (Cantr_00178, A0A367YGX9), FAO2_1 (Cantr_01993, A0A367YK86)
  a primary alcohol + O2 = an aldehyde + H2O2 [RHEA:19829]
